Lipid IV(A) biosynthesis in Thioclava pacifica DSM 10166

Class: Glycolipid biosynthesis. Proteins placed by automatic annotation (unreviewed entries).

Sub-pathway: lipid IV(A) from (3R)-3-hydroxytetradecanoyl-[acyl-carrier-protein] and UDP-N-acetyl-alpha-D-glucosamine
Step 1 of 6: acyl-[acyl-carrier-protein]--UDP-N-acetylglucosamine O-acyltransferase (EC 2.3.1.129). Genes: lpxA (TP2_09445, A0A074JQR2)
  a (3R)-hydroxyacyl-[ACP] + UDP-N-acetyl-alpha-D-glucosamine = a UDP-3-O-[(3R)-3-hydroxyacyl]-N-acetyl-alpha-D-glucosamine + holo-[ACP] [RHEA:67812]
Step 2 of 6: UDP-3-O-acyl-N-acetylglucosamine deacetylase (EC 3.5.1.108). Genes: lpxC (TP2_12920, A0A074J1L8)
  a UDP-3-O-[(3R)-3-hydroxyacyl]-N-acetyl-alpha-D-glucosamine + H2O = a UDP-3-O-[(3R)-3-hydroxyacyl]-alpha-D-glucosamine + acetate [RHEA:67816]
Step 6 of 6: tetraacyldisaccharide 4'-kinase (EC 2.7.1.130). Genes: lpxK (TP2_06265, A0A074JAA5)
  a lipid A disaccharide + ATP = a lipid IVA + ADP + H(+) [RHEA:67840]
